# Lipid metabolism > glycerolipid biosynthesis > phosphatidylethanolamine > mitochondrial phosphatidylserine decarboxylation pathway > membrane juxtaposition-dependent route > MICOS complex > component DGS1

Organism: Daucus carota
Source: MapMan bin assignment (PLAZA 5.0)

Genes assigned to this bin (1):
- DCAR_023860

Identifier: 5.2.4.3.2.1.3
Parent bin: Lipid metabolism > glycerolipid biosynthesis > phosphatidylethanolamine > mitochondrial phosphatidylserine decarboxylation pathway > membrane juxtaposition-dependent route > MICOS complex
